MapMan bin: Protein homeostasis > protein quality control > ER Quality Control (ERQC) machinery
Species: Panicum hallii
Database: MapMan bin assignment (PLAZA 5.0)
Identifier: 19.1.1
Parent bin: Protein homeostasis > protein quality control
Child terms with annotated genes: Protein homeostasis > protein quality control > ER Quality Control (ERQC) machinery > calnexin/calreticulin chaperone system (9); Protein homeostasis > protein quality control > ER Quality Control (ERQC) machinery > BiP chaperone system (13)

Protein homeostasis > protein quality control > ER Quality Control (ERQC) machinery > calnexin/calreticulin chaperone system (9):
Pahal.3G221500 Pahal.5G139100 Pahal.9G022400 Pahal.9G224000 Pahal.7G133800 Pahal.1G383700 Pahal.3G217600 Pahal.3G080600 Pahal.5G059000

Protein homeostasis > protein quality control > ER Quality Control (ERQC) machinery > BiP chaperone system (13):
- Pahal.1G368500
- Pahal.2G214500
- Pahal.2G328700
- Pahal.3G127500
- Pahal.3G139800
- Pahal.3G140000
- Pahal.4G043900
- Pahal.5G000200
- Pahal.5G343000
- Pahal.5G364700
- Pahal.6G111100
- Pahal.6G216300
- Pahal.9G502000
